Organism: Acinetobacter wuhouensis. Proteins placed by automatic annotation (unreviewed entries).

Sub-pathway: xanthine from guanine
Step 1 of 1: guanine deaminase (EC 3.5.4.3). Genes: guaD (EXU28_15805, A0A4Q7ADS5)
  guanine + H2O + H(+) = xanthine + NH4(+) [RHEA:14665]

Pathway: guanine degradation (purine metabolism) in Acinetobacter wuhouensis.
